Target: TRHR
Organism: Homo sapiens
Evidence: text mining, prediction, high-throughput screens or automatic expansion of pathway diagrams; not curated as such by hand
Identifier: P34981
Protein name: Thyrotropin-releasing hormone receptor

Text-mined or predicted regulation:
1. AR (Androgen receptor) acts on TRHR [Sparser; PMID 20345371]
2. MYB (Transcriptional activator Myb) induces transcription of TRHR [ExTRI, RegNetwork, TRED, DoRothEA confidence D; PMID 12628004]
3. POU1F1 (Pituitary-specific positive transcription factor 1) induces transcription of TRHR [ExTRI; PMID 10208868]
4. Transcription factors without a cited paper, each regulates transcription of TRHR: EGR1, ESR1, FOS, FOXA1, GATA2, GATA3, STAT1, TAL1, TFAP2C [PAZAR, DoRothEA confidence D]; EOMES [ReMap, DoRothEA confidence D]
5. Phosphorylation at Ser355 by AR [Sparser; PMID 20345371]